Metabolic network rhea_METJA of Methanocaldococcus jannaschii (strain ATCC 43067 / DSM 2661 / JAL-1 / JCM 10045 / NBRC 100440) (Methanococcus jannaschii): one group of reactions.

- glutamate synthase (NADPH): NADP(+) + 2 L-glutamate <=> 2-oxoglutarate + NADPH + H(+) + L-glutamine [generic compartment 1]. Genes: MJ_RS07220
- aspartate dehydrogenase: NADH + H(+) + oxaloacetate + NH4(+) <=> L-aspartate + NAD(+) + H2O [generic compartment 1]. Genes: MJ_RS04905
- aspartate dehydrogenase: L-aspartate + NADP(+) + H2O <=> NADPH + H(+) + oxaloacetate + NH4(+) [generic compartment 1]. Genes: MJ_RS04905
- 3-dehydroquinate synthase II: NADH + H(+) + NH4(+) + 3-dehydroquinate <=> NAD(+) + 2-amino-2,3,7-trideoxy-D-lyxo-hept-6-ulosonate + H2O [generic compartment 1]. Genes: MJ_RS06680

Group: Oxidoreductases: acting on the CH-NH2 group of donors (EC 1.4)
